# Photosynthesis

Organism: Chenopodium quinoa
Source: MapMan bin assignment (PLAZA 5.0)

Photosynthesis > photophosphorylation (355):
LOC110694708, AUR62012582, AUR62015875, LOC110713339, AUR62019312, LOC110694434, AUR62001926, LOC110725166, LOC110727170, AUR62017881, LOC110701098, LOC110729068, LOC110739431, LOC110694824, LOC110740278, AUR62023164, AUR62006935, LOC110739272, LOC110738533, LOC110711486, AUR62007427, LOC110716588, LOC110711373, LOC110736483, LOC110700939,
AUR62015635, AUR62002782, LOC110705055, LOC110735050, AUR62022175, AUR62026194, AUR62015602, LOC110739969, AUR62011157, AUR62017669, LOC110730940, AUR62021546, AUR62015232, AUR62012201, LOC110728455, AUR62012710, AUR62043345, LOC110704832, AUR62018189, LOC110730297, LOC110693902, LOC110730199, AUR62034457, LOC110739971, AUR62021470,
AUR62039691, AUR62015598, AUR62042810, LOC110702922, LOC110729809, LOC110736184, LOC110693000, LOC110702631, LOC110688521, LOC110722218, AUR62043482, LOC110720951, LOC110733933, AUR62015234, AUR62010529, AUR62041622, AUR62026755, AUR62032839, LOC110721821, LOC110702678, LOC110690137, LOC110718350, LOC110731641, LOC110700363, LOC110687923,
AUR62022164, LOC110693838, AUR62018553, AUR62019494, AUR62013862, LOC110713142, LOC110710292, LOC110705382, AUR62015783, AUR62007841, AUR62025539, LOC110717926, AUR62031529, AUR62034449, AUR62010960, LOC110735177, AUR62034898, LOC110727606, LOC110709735, AUR62044034, AUR62035189, AUR62019843, LOC110731331, LOC110699013, LOC110693140,
LOC110729710, LOC110721038, AUR62012105, AUR62021889, LOC110711800, AUR62016784, AUR62023074, LOC110724842, AUR62036731, AUR62024084, AUR62008851, AUR62040994, LOC110725821, AUR62039872, AUR62017875, AUR62004684, AUR62011020, AUR62011151, LOC110727854, AUR62001069, LOC110730674, AUR62015206, LOC110705337, LOC110735046, LOC110726810,
AUR62041412, LOC110732433, LOC110692940, LOC110740107, AUR62032252, AUR62008965, AUR62003035, AUR62030840, AUR62014099, LOC110712389, AUR62039109, LOC110721356, LOC110710360, AUR62014337, AUR62012407, AUR62026795, AUR62037524, AUR62026808, LOC110711083, LOC110720025, AUR62001528, LOC110682177, LOC110728613, AUR62037508, AUR62028895,
AUR62024043, LOC110686207, LOC110737053, LOC110736127, LOC110718196, AUR62029798, LOC110706063, LOC110736231, AUR62004997, AUR62039871, AUR62039449, AUR62043905, AUR62016030, LOC110729844, AUR62039838, LOC110702076, AUR62043346, LOC110684312, LOC110716576, LOC110712807, LOC110726440, AUR62036141, LOC110731686, AUR62000173, AUR62037610,
AUR62042342, AUR62022122, LOC110715809, AUR62008437, AUR62016177, LOC110694732, AUR62019079, LOC110738836, AUR62030476, LOC110700316, AUR62012106, AUR62041350, LOC110701201, AUR62003884, AUR62010559, AUR62012769, AUR62031722, LOC110701165, LOC110698501, AUR62040282, AUR62041919, LOC110736759, AUR62010417, AUR62016029, LOC110731543,
AUR62039623, LOC110686066, AUR62028441, AUR62036485, LOC110700241, LOC110720486, LOC110725619, LOC110712835, AUR62037091, AUR62008802, LOC110736485, LOC110704688, LOC110698783, LOC110681974, LOC110732182, LOC110736681, LOC110727495, LOC110689295, LOC110729708, AUR62029378, LOC110729622, AUR62026639, AUR62032349, AUR62011238, LOC110704019,
atpE, LOC110686410, AUR62004683, AUR62040205, LOC110693201, LOC110687897, LOC110701350, LOC110706010, AUR62011242, LOC110699227, LOC110703319, AUR62006731, AUR62010064, AUR62022518, AUR62019996, LOC110705151, AUR62030478, LOC110687597, LOC110738975, LOC110684707, AUR62020254, LOC110703194, LOC110700609, LOC110691269, LOC110736427,
LOC110725199, AUR62010844, AUR62021654, AUR62016482, AUR62043541, AUR62011665, LOC110684624, LOC110712392, AUR62034283, LOC110734409, LOC110715011, AUR62022050, AUR62011608, AUR62033094, LOC110705048, AUR62014709, AUR62027178, AUR62032061, LOC110729478, LOC110689703, AUR62017838, AUR62016183, LOC110705508, AUR62036627, LOC110699166,
LOC110710068, AUR62031429, LOC110699049, LOC110702535, AUR62010281, AUR62030820, AUR62033809, AUR62009756, LOC110693453, AUR62025550, AUR62026532, LOC110721554, AUR62020866, AUR62005294, LOC110696548, AUR62016487, LOC110732416, AUR62029014, LOC110740286, AUR62034259, AUR62032686, AUR62030838, LOC110698495, LOC110689662, LOC110681938,
AUR62019263, AUR62015046, LOC110700718, AUR62006445, AUR62026246, AUR62000427, LOC110730276, LOC110724708, AUR62023423, LOC110714462, LOC110715743, AUR62032114, LOC110726774, AUR62004744, AUR62004992, LOC110714294, AUR62022174, LOC110725784, AUR62044181, LOC110701888, LOC110701076, LOC110714220, LOC110685930, LOC110714122, LOC110719798,
LOC110705472, AUR62038135, LOC110700537, LOC110711840, LOC110716860, LOC110727197, AUR62000968, AUR62004729, LOC110740109, AUR62020348, LOC110706683, AUR62015645, LOC110732523, LOC110688520, psbA, LOC110726507, AUR62028884, AUR62039974, AUR62012486, LOC110693197, AUR62019207, LOC110724071, LOC110721523, LOC110705044, AUR62032524,
LOC110725743, LOC110690396, AUR62011364, LOC110684166, LOC110723790

Photosynthesis > calvin cycle (67):
LOC110735075, LOC110728204, AUR62012751, LOC110721577, AUR62038312, LOC110705177, LOC110730940, LOC110715011, AUR62016117, LOC110699228, LOC110700721, LOC110720403, LOC110729844, LOC110720405, LOC110699600, LOC110727170, AUR62034147, LOC110714594, LOC110715747, LOC110700624, LOC110728202, LOC110699166, AUR62004874, AUR62019304, LOC110687880,
AUR62025783, AUR62037544, LOC110702678, LOC110711800, LOC110726421, LOC110720464, AUR62011130, AUR62041538, LOC110726810, LOC110721810, LOC110736667, LOC110700727, LOC110732642, LOC110725642, LOC110716244, LOC110705220, LOC110687897, LOC110731300, AUR62000123, LOC110722310, LOC110729347, LOC110706360, AUR62010338, LOC110738065, AUR62012202,
LOC110728206, LOC110720402, LOC110701331, AUR62010395, AUR62042566, LOC110712993, AUR62037607, AUR62012129, LOC110730081, LOC110726829, LOC110690292, AUR62013651, LOC110726180, AUR62042589, AUR62022174, LOC110724575, AUR62028580

Photosynthesis > photorespiration (50):
AUR62000174, AUR62002721, AUR62004267, AUR62010556, AUR62012300, AUR62012328, AUR62015186, AUR62016476, AUR62016477, AUR62017497, AUR62017502, AUR62022049, AUR62022077, AUR62030011, AUR62037949, AUR62039836, AUR62042756, AUR62044273, LOC110694498, LOC110695803, LOC110698725, LOC110698772, LOC110698773, LOC110699328, LOC110699363,
LOC110701056, LOC110703313, LOC110705444, LOC110705473, LOC110706418, LOC110707558, LOC110709136, LOC110709241, LOC110709837, LOC110711741, LOC110712582, LOC110712734, LOC110713544, LOC110714436, LOC110714912, LOC110718206, LOC110724681, LOC110728543, LOC110730083, LOC110730212, LOC110731199, LOC110732512, LOC110732641, LOC110736388, LOC110739182

Photosynthesis > CAM/C4 photosynthesis (13):
- LOC110735356 (phosphoenolpyruvate carboxylase 2)
- AUR62004145
- AUR62004855
- AUR62040938
- LOC110737782 (phosphoenolpyruvate carboxylase 2)
- LOC110718311 (malate dehydrogenase, cytoplasmic)
- LOC110685976 (phosphoenolpyruvate carboxylase 4-like)
- LOC110720234 (phosphoenolpyruvate carboxylase 4-like)
- LOC110686221 (phosphoenolpyruvate carboxylase 1-like)
- LOC110721337 (malate dehydrogenase, cytoplasmic-like)
- LOC110689436 (phosphoenolpyruvate carboxylase kinase 1-like)
- LOC110689431 (malate dehydrogenase, cytoplasmic)
- LOC110691154 (phosphoenolpyruvate carboxylase 1)

Photosynthesis > carbon dioxide-bicarbonate interconversion (15):
AUR62026934, AUR62026974, AUR62041575, LOC110708703, LOC110725734, LOC110729500, LOC110694162, LOC110682737, LOC110739586, LOC110725639, AUR62026935, LOC110738050, LOC110740087, AUR62011132, AUR62028516

Identifier: 1
Child terms with annotated genes: Photosynthesis > photophosphorylation (355); Photosynthesis > calvin cycle (67); Photosynthesis > photorespiration (50); Photosynthesis > CAM/C4 photosynthesis (13); Photosynthesis > carbon dioxide-bicarbonate interconversion (15)
